Circadian rhythm - fly - Canis lupus familiaris (dog)
KEGG pathway cfa04711
Organism: Canis lupus familiaris (dog) (Eukaryotes > Animals > Mammals > Carnivora)
The steps and any description are KEGG's general ones. This genome's genes are matched to them by orthology.
Class: Organismal Systems > Environmental adaptation

Circadian rhythm is an internal biological clock, which enables to sustain an approximately 24-hour rhythm in the absence of environmental cues. In the fruit fly Drosophila melanogaster, seven genes that contribute to the central clock function are known: period (per), timeless (tim), Clock (Clk), cycle (cyc), vrille (vri), double-time (dbt), and shaggy (sgg). The core of the circadian clock consists of molecular feedback loops where per and tim gene products (PER and TIM proteins) eventually turn off their own transcription. The CLK/CYC heterodimer activates transcription of per and tim genes, while the PER and TIM repressor proteins accumulate in the cytoplasm. After nuclear entry of PER and TIM, transcription is inhibited by direct binding of the PER/TIM heterodimer to the CLK/CYC heterodimer. This shutoff lasts until the PER and TIM proteins are degraded allowing a new round of transcription to occur.

[Interactions and regulation (reference wiring, genes placed by orthology)]
- CSNK1E phosphorylates PER2.
- PER2 activates the complex of CSNK1E + PER2.
- The complex of CSNK1E + PER2 changes state to the complex of CSNK1E + PER2.
- The complex of CSNK1E + PER2 changes state to the complex of CSNK1E + PER2.
- The complex of CSNK1E + PER2 inhibits the complex of BMAL1 + CLOCK.
- The complex of BMAL1 + CLOCK induces expression of PER2 and HLF.
- HLF induces expression of CLOCK and BMAL1.
- The complex of LSM12 + ATXN2/ATXN2L indirectly activates PER2.

[Genes]
- CLOCK (475145): circadian locomoter output cycles protein kaput isoform X1 [K02223; EC 2.3.1.48]
- BMAL1 (476860): aryl hydrocarbon receptor nuclear translocator-like protein 1 isoform X12 [K02296]
- PER2 (486180): period circadian protein homolog 2 [K02633]
- GSK3B (478575): glycogen synthase kinase-3 beta isoform X13 [K03083; EC 2.7.11.26]
- CSNK1E (474510): casein kinase I isoform X1 [K08960; EC 2.7.11.1]
- HLF (609564): hepatic leukemia factor isoform X2 [K09057]
- ATXN2 (486270): ataxin-2 isoform X1 [K23625]
- ATXN2L (489951): ataxin-2-like protein isoform X3 [K23625]
- LSM12 (480504): protein LSM12 [K23643]
